Organism: Punica granatum
Source: MapMan bin assignment (PLAZA 5.0)

Subgroup 1 (18):
PGR102G0315 PGR042G1600 PGR119G1670 PGR031G2113 PGR044G2077 PGR142G2851 PGR119G2398 PGR102G1192 PGR142G3203 PGR102G2913 PGR004G0579 PGR031G2201 PGR083G1724 PGR042G3328 PGR042G2238 PGR102G0185 PGR044G1987 PGR102G2798

Subgroup 2 (4):
PGR031G1342, PGR042G3046, PGR042G0014, PGR031G2713

Subgroup 3 (2):
PGR031G1462, PGR042G3998

MapMan bin: RNA biosynthesis > transcriptional regulation > C2C2 transcription factor superfamily > GATA trancription factor families
Identifier: 15.5.1.3
Parent bin: RNA biosynthesis > transcriptional regulation > C2C2 transcription factor superfamily
Child terms with annotated genes: RNA biosynthesis > transcriptional regulation > C2C2 transcription factor superfamily > GATA trancription factor families > transcription factor (A/B-GATA) (18); RNA biosynthesis > transcriptional regulation > C2C2 transcription factor superfamily > GATA trancription factor families > transcription factor (C-GATA) (4); RNA biosynthesis > transcriptional regulation > C2C2 transcription factor superfamily > GATA trancription factor families > transcription factor (D-GATA) (2)
